Homoserine biosynthesis

Organism: Humulus lupulus
Source: Plant Reactome R-HLH-1119295; GO: L-homoserine biosynthetic process (GO:0009090)

Inferred computationally, by protein orthology, from the curated rice pathway; names of forms and residue numbers follow that pathway's proteins.

Parent pathway: Amino acid biosynthesis

Steps in order:

Reaction 1: aspartate kinase
Equation: L-Asp + ATP => L-aspartyl-4-phosphate + ADP
Takes place in: cytosol
Enzyme or catalyst: HUMLU_hap_004136F_002.g2.t9, aspartate kinase activity (EC 2.7.2.4)
Where:
  L-Asp = L-aspartate(1-)
  L-aspartyl-4-phosphate = 4-phospho-L-aspartic acid
Next: step 2
Leads on, in another pathway, to: aspartate-semialdehyde dehydrogenase plastidic (in Lysine biosynthesis VI)

Reaction 2: aspartate-semialdehyde dehydrogenase
Equation: L-aspartyl-4-phosphate + NADPH + H+ => L-aspartate-semialdehyde + NADP+ + Pi
Takes place in: cytosol
Enzyme or catalyst: HUMLU_hap_001262F_005.g1.t1, aspartate-semialdehyde dehydrogenase (NADP+) activity (EC 1.2.1.11)
Where:
  L-aspartate-semialdehyde = L-aspartic 4-semialdehyde
Next: step 3
Leads on, in another pathway, to: dihydrodipicolinate synthase (in Lysine biosynthesis I)

Reaction 3: homoserine dehydrogenase
Equation: L-aspartate-semialdehyde + H+ + NAD(P)H => homoserine + NAD(P)+
Takes place in: cytosol
Enzyme or catalyst: Homologues of bifunctional aspartokinase/homoserine dehydrogenase (LOC_OS12G03190.1), homoserine dehydrogenase activity (EC 1.1.1.3)
Where:
  NAD(P)H = any of NADH, NADPH
  homoserine = L-homoserine
  NAD(P)+ = any of NAD+, NADP+
  Homologues of bifunctional aspartokinase/homoserine dehydrogenase (LOC_OS12G03190.1) = any of HUMLU_hap_000195F_002.g1.t2, HUMLU_hap_000412F_005.g1.t2
Leads on, in another pathway, to: homoserine kinase (in Methionine biosynthesis II)

Genes (4): HUMLU_hap_000195F_002.g1.t2, HUMLU_hap_000412F_005.g1.t2, HUMLU_hap_001262F_005.g1.t1, HUMLU_hap_004136F_002.g2.t9